Organism: Granulicella rosea. Proteins placed by automatic annotation (unreviewed entries).

Sub-pathway: IMP from 5-formamido-1-(5-phospho-D-ribosyl)imidazole-4-carboxamide
Step 1 of 1: IMP cyclohydrolase (EC 3.5.4.10); phosphoribosylaminoimidazolecarboxamide formyltransferase (EC 2.1.2.3). Genes: purH (SAMN05421770_102547, A0A239HSV3)
  IMP + H2O = 5-formamido-1-(5-phospho-D-ribosyl)imidazole-4-carboxamide [RHEA:18445]
  (6R)-10-formyltetrahydrofolate + 5-amino-1-(5-phospho-beta-D-ribosyl)imidazole-4-carboxamide = 5-formamido-1-(5-phospho-D-ribosyl)imidazole-4-carboxamide + (6S)-5,6,7,8-tetrahydrofolate [RHEA:22192]

Sub-pathway: N(1)-(5-phospho-D-ribosyl)glycinamide from 5-phospho-alpha-D-ribose 1-diphosphate
Step 1 of 2: amidophosphoribosyltransferase (EC 2.4.2.14). Genes: purF (SAMN05421770_107191, A0A239LRN0)
  5-phospho-beta-D-ribosylamine + L-glutamate + diphosphate = 5-phospho-alpha-D-ribose 1-diphosphate + L-glutamine + H2O [RHEA:14905]
Step 2 of 2: phosphoribosylamine--glycine ligase (EC 6.3.4.13). Genes: purD (SAMN05421770_101428, A0A239DED4)
  5-phospho-beta-D-ribosylamine + glycine + ATP = N(1)-(5-phospho-beta-D-ribosyl)glycinamide + ADP + phosphate + H(+) [RHEA:17453]

Sub-pathway: N(2)-formyl-N(1)-(5-phospho-D-ribosyl)glycinamide from N(1)-(5-phospho-D-ribosyl)glycinamide (10-formyl THF route)
Step 1 of 1: phosphoribosylglycinamide formyltransferase 1 (EC 2.1.2.2). Genes: SAMN05421770_101333 (A0A239D8J5)
  N(1)-(5-phospho-beta-D-ribosyl)glycinamide + (6R)-10-formyltetrahydrofolate = N(2)-formyl-N(1)-(5-phospho-beta-D-ribosyl)glycinamide + (6S)-5,6,7,8-tetrahydrofolate + H(+) [RHEA:15053]

Sub-pathway: 5-amino-1-(5-phospho-D-ribosyl)imidazole from N(2)-formyl-N(1)-(5-phospho-D-ribosyl)glycinamide
Step 1 of 2: phosphoribosylformylglycinamidine synthase (EC 6.3.5.3). Genes: purL (SAMN05421770_107192, A0A239LPV4), purS (SAMN05421770_111105, A0A239MFM7)
  N(2)-formyl-N(1)-(5-phospho-beta-D-ribosyl)glycinamide + L-glutamine + ATP + H2O = 2-formamido-N(1)-(5-O-phospho-beta-D-ribosyl)acetamidine + L-glutamate + ADP + phosphate + H(+) [RHEA:17129]
Step 1 of 2: phosphoribosylformylglycinamidine synthase (EC 6.3.5.3); glutaminase (EC 3.5.1.2). Genes: purQ (SAMN05421770_102597, A0A239HWE9)
  N(2)-formyl-N(1)-(5-phospho-beta-D-ribosyl)glycinamide + L-glutamine + ATP + H2O = 2-formamido-N(1)-(5-O-phospho-beta-D-ribosyl)acetamidine + L-glutamate + ADP + phosphate + H(+) [RHEA:17129]
  L-glutamine + H2O = L-glutamate + NH4(+) [RHEA:15889]
Step 2 of 2: phosphoribosylformylglycinamidine cyclo-ligase (EC 6.3.3.1). Genes: purM (SAMN05421770_107172, A0A239LNW8)
  2-formamido-N(1)-(5-O-phospho-beta-D-ribosyl)acetamidine + ATP = 5-amino-1-(5-phospho-beta-D-ribosyl)imidazole + ADP + phosphate + H(+) [RHEA:23032]

Sub-pathway: 5-amino-1-(5-phospho-D-ribosyl)imidazole-4-carboxylate from 5-amino-1-(5-phospho-D-ribosyl)imidazole (N5-CAIR route)
Step 1 of 2: 5-(carboxyamino)imidazole ribonucleotide synthase (EC 6.3.4.18). Genes: purK (SAMN05421770_101546, A0A239DLT5)
  5-amino-1-(5-phospho-beta-D-ribosyl)imidazole + hydrogencarbonate + ATP = 5-carboxyamino-1-(5-phospho-D-ribosyl)imidazole + ADP + phosphate + 2 H(+) [RHEA:19317]
Step 2 of 2: 5-(carboxyamino)imidazole ribonucleotide mutase (EC 5.4.99.18). Genes: purE (SAMN05421770_101545, A0A239DLR6)
  5-carboxyamino-1-(5-phospho-D-ribosyl)imidazole + H(+) = 5-amino-1-(5-phospho-D-ribosyl)imidazole-4-carboxylate [RHEA:13193]

Sub-pathway: 5-amino-1-(5-phospho-D-ribosyl)imidazole-4-carboxamide from 5-amino-1-(5-phospho-D-ribosyl)imidazole-4-carboxylate
Step 1 of 2: phosphoribosylaminoimidazolesuccinocarboxamide synthase (EC 6.3.2.6). Genes: purC (SAMN05421770_102453, A0A239HL72)
  5-amino-1-(5-phospho-D-ribosyl)imidazole-4-carboxylate + L-aspartate + ATP = (2S)-2-[5-amino-1-(5-phospho-beta-D-ribosyl)imidazole-4-carboxamido]succinate + ADP + phosphate + 2 H(+) [RHEA:22628]
Step 2 of 2: adenylosuccinate lyase (EC 4.3.2.2). Genes: SAMN05421770_103213 (A0A239IPL7)
  N(6)-(1,2-dicarboxyethyl)-AMP = fumarate + AMP [RHEA:16853]
  (2S)-2-[5-amino-1-(5-phospho-beta-D-ribosyl)imidazole-4-carboxamido]succinate = 5-amino-1-(5-phospho-beta-D-ribosyl)imidazole-4-carboxamide + fumarate [RHEA:23920]

Sub-pathway: formate from 10-formyl-5,6,7,8-tetrahydrofolate
Step 1 of 1: formyltetrahydrofolate deformylase (EC 3.5.1.10). Genes: purU (SAMN05421770_103212, A0A239IQJ1)
  (6R)-10-formyltetrahydrofolate + H2O = (6S)-5,6,7,8-tetrahydrofolate + formate + H(+) [RHEA:19833]

Pathway: IMP biosynthesis via de novo pathway (purine metabolism) in Granulicella rosea.
